Carbohydrate-active enzymes of one genome, by CAZy family (locus or protein name [GenBank protein]).
Glycoside Hydrolases (GH) in 29 proteins; GlycosylTransferases (GT) in 22 proteins; Polysaccharide Lyases (PL) in 1 proteins; Carbohydrate Esterases (CE) in 2 proteins; Carbohydrate-Binding Modules (CBM) in 11 proteins

GH1 (1): LP316_09310 [QOL24556.1]
GH3 (3): LP316_09320 [QOL24558.1]; LP316_09560 [QOL24597.1]; LP316_07475 (NagZ) [QOL27119.1]
GH13 (3): LP316_00330 [QOL27189.1]; LP316_05785 [QOL26807.1]; LP316_04425 [QOL26551.1]
GH16+CBM4+CBM4+CBM4+CBM4+CBM4+CBM4 (1): LP316_13035 [QOL25210.1]
GH20 (1): LP316_14720 [QOL25528.1]
GH23 (4): LP316_03430 [QOL26370.1]; LP316_15655 (MltF) [QOL25703.1]; LP316_03575 [QOL26399.1]; LP316_09425 [QOL27289.1]
GH73 (1): LP316_07205 (FlgJ) [QOL27069.1]
GH77 (1): LP316_05790 (MalQ) [QOL26808.1]
GH94 (1): LP316_09545 [QOL24594.1]
GH97 (1): LP316_05590 [QOL27247.1]
GH103 (1): LP316_10080 [QOL24689.1]
GHnc (7): LP316_14615 [QOL25510.1]; LP316_15280 [QOL25633.1]; LP316_12170 [QOL25054.1]; LP316_10370 [QOL24734.1]; LP316_06215 [QOL26884.1]; LP316_10795 (MltG) [QOL24810.1]; LP316_08755 [QOL24457.1]
GT2 (3): LP316_08550 [QOL24418.1]; LP316_04165 [QOL26501.1]; LP316_04085 [QOL26487.1]
GT4 (10): LP316_08565 [QOL24421.1]; LP316_04140 [QOL26497.1]; LP316_08510 [QOL24411.1]; LP316_04175 [QOL26503.1]; LP316_04535 [QOL26573.1]; LP316_04530 [QOL26572.1]; LP316_06395 [QOL26918.1]; LP316_08525 [QOL27279.1]; LP316_06475 (fragment) [QOL27256.1]; LP316_04550 [QOL26576.1]
GT19 (1): LP316_09635 (LpxB) [QOL24606.1]
GT28 (1): LP316_00870 (MurG) (fragment) [QOL27197.1]
GT30 (1): LP316_04005 (WaaA) [QOL26473.1]
GT35 (1): LP316_05805 [QOL26811.1]
GT51 (2): LP316_04445 [QOL26555.1]; LP316_05265 (MrcB) [QOL26710.1]
GT81 (1): LP316_04430 [QOL26552.1]
GT119 (2): LP316_00875 (FtsW) [QOL25903.1]; LP316_08760 (RodA) [QOL27282.1]
PL9 (1): LP316_04180 [QOL26504.1]
CE9 (1): LP316_14735 (NagA) [QOL25531.1]
CE11 (1): LP316_00840 (LpxC) [QOL25897.1]
CBM41+CBM48+GH13 (1): LP316_05605 (PulA) [QOL26772.1]
CBM48+GH13 (3): LP316_05800 (GlgB) [QOL26810.1]; LP316_05595 (PulA) [QOL26770.1]; LP316_05795 (GlgX) [QOL26809.1]
CBM50 (4): LP316_03615 [QOL26407.1]; LP316_04325 [QOL26531.1]; LP316_00280 [QOL25798.1]; LP316_06705 (PilW) [QOL26976.1]
CBMnc (1): LP316_09555 [QOL24596.1]

This is Thalassotalea sp. LPB0316.